Predicted complex CD80-TEDC2-TUBD1-TUBE1
Organism: Homo sapiens
Complex Portal accession: CPX-21335

Components:
1. CD80 (T-lymphocyte activation antigen CD80, UniProt P33681)
2. TEDC2 (Tubulin epsilon and delta complex protein 2, UniProt Q7L2K0)
3. TUBE1 (Tubulin epsilon chain, UniProt Q9UJT0)
4. TUBD1 (Tubulin delta chain, UniProt Q9UJT1)

hu.MAP: huMAP3_12425.1
Evidence: machine learning method evidence used in automatic assertion (ECO:0008004)